AGORA2 Syntrophus aciditrophicus SB: Transport, periplasmatic
Organism: Syntrophus aciditrophicus SB
233 reactions.

1. 1,2-Diacyl-sn-glycerol (dioctadecanoyl, n-C18:0) diffusion extracellular to periplasm (12DGR180tex)
   1,2-Diacyl-sn-glycerol (dioctadecanoyl, n-C18:0) [extracellular space] <=> 1,2-Diacyl-sn-glycerol (dioctadecanoyl, n-C18:0) [periplasm]

2. 1,2 diacylglycerol transport (extracellular to cytoplasm, n-C18:0), periplasmatic (12DGR180tipp)
   1,2-Diacyl-sn-glycerol (dioctadecanoyl, n-C18:0) [periplasm] => 1,2-Diacyl-sn-glycerol (dioctadecanoyl, n-C18:0) [cytosol]

3. 1,2-Ethanediol diffusion extracellular to periplasm (12ETHDtex)
   1,2-Ethanediol [extracellular space] <=> 1,2-Ethanediol [periplasm]

4. 1,2-Ethanediol facilitated transport, periplasmatic (12ETHDtpp)
   1,2-Ethanediol [periplasm] <=> 1,2-Ethanediol [cytosol]

5. meso-2,6-Diaminoheptanedioate diffusion extracellular to periplasm (26DAP_Mtex)
   meso-2,6-Diaminoheptanedioate [extracellular space] <=> meso-2,6-Diaminoheptanedioate [periplasm]

6. meso-2,6-Diaminoheptanedioate transport via proton symport, reversible, periplasmatic (26DAPt2rpp)
   meso-2,6-Diaminoheptanedioate [periplasm] + H+ [periplasm] <=> meso-2,6-Diaminoheptanedioate [cytosol] + H+ [cytosol]

7. (3,4-dihydroxyphenyl)acetate diffusion extracellular to periplasm (34DHPHAtex)
   (3,4-dihydroxyphenyl)acetate [extracellular space] <=> (3,4-dihydroxyphenyl)acetate [periplasm]

8. (3,4-dihydroxyphenyl)acetate transport in via proton symport reversible, periplasmatic (34DHPHAt2rpp)
   (3,4-dihydroxyphenyl)acetate [periplasm] + H+ [periplasm] <=> (3,4-dihydroxyphenyl)acetate [cytosol] + H+ [cytosol]

9. 3-Hydroxyphenylacetate diffusion extracellular to periplasm (3HPHACtex)
   3-Hydroxyphenylacetate [extracellular space] <=> 3-Hydroxyphenylacetate [periplasm]

10. 3-Hydroxyphenylacetate transport in via proton symport reversible, periplasmatic (33HPHACt2rpp)
   3-Hydroxyphenylacetate [periplasm] + H+ [periplasm] <=> 3-Hydroxyphenylacetate [cytosol] + H+ [cytosol]

11. 3-methyl-2-oxopentanoate diffusion extracellular to periplasm (3MOPtex)
   3-methyl-2-oxopentanoate [extracellular space] <=> 3-methyl-2-oxopentanoate [periplasm]

12. 3-Methyl-2-oxopentanoate transport via proton symport reversible, periplasmatic (3MOPt2rpp)
   3-methyl-2-oxopentanoate [periplasm] + H+ [periplasm] <=> 3-methyl-2-oxopentanoate [cytosol] + H+ [cytosol]

13. 4-hydroxybenzoate diffusion extracellular to periplasm (4HBZtex)
   4-hydroxybenzoate [extracellular space] <=> 4-hydroxybenzoate [periplasm]

14. 4-Hydroxybenzoate transport via proton symport, periplasmatic (4HBZt2pp)
   4-hydroxybenzoate [periplasm] + H+ [periplasm] <=> 4-hydroxybenzoate [cytosol] + H+ [cytosol]

15. 5-Methylthioadenosine diffusion extracellular to periplasm (5MTAtex)
   5-Methylthioadenosine [extracellular space] <=> 5-Methylthioadenosine [periplasm]

16. Transport of 5-S-Methyl-5-Thioadenosine, periplasmatic (5MTAtepp)
   5-Methylthioadenosine [periplasm] <=> 5-Methylthioadenosine [cytosol]

17. 7-Aminoclonazepam diffusion extracellular to periplasm (7A_CZPtex)
   7-Aminoclonazepam [extracellular space] <=> 7-Aminoclonazepam [periplasm]

18. 7-Aminoclonazepam transport, reversible, hypothetical reaction, periplasmatic (t7ACZPpp)
   7-Aminoclonazepam [periplasm] <=> 7-Aminoclonazepam [cytosol]

19. acetaldehyde diffusion extracellular to periplasm (ACALDtex)
   Acetaldehyde [extracellular space] <=> Acetaldehyde [periplasm]

20. Acetaldehyde Reversible Transport, periplasmatic (ACALDtpp)
   Acetaldehyde [periplasm] <=> Acetaldehyde [cytosol]

21. N-acetyl-D-glucosamine diffusion extracellular to periplasm (ACGAMtex)
   N-acetyl-D-glucosamine [extracellular space] <=> N-acetyl-D-glucosamine [periplasm]

22. N-Acetyl-D-glucosamine transport via PEP:Pyr PTS, periplasmatic (ACGAptspp)
   N-acetyl-D-glucosamine [periplasm] + Phosphoenolpyruvate [cytosol] => N-acetyl-D-glucosamine 6-phosphate(2-) [cytosol] + Pyruvate [cytosol]

23. acetate diffusion extracellular to periplasm (ACtex)
   Acetate [extracellular space] <=> Acetate [periplasm]

24. acetate transporter, periplasmatic (ACtrpp)
   Acetate [periplasm] <=> Acetate [cytosol]

25. Adenosylcobalamin diffusion extracellular to periplasm (ADOCBLtex)
   Adenosylcobalamin [extracellular space] <=> Adenosylcobalamin [periplasm]

26. Adenosylcobalamin transport via ABC system, periplasmatic (ADOCBLabcpp)
   Adenosylcobalamin [periplasm] + ATP [cytosol] + H2O [cytosol] => Adenosylcobalamin [cytosol] + ADP [cytosol] + H+ [cytosol] + phosphate [cytosol]

27. L-alanyl-L-aspartate diffusion extracellular to periplasm (ALAASPtex)
   L-alanyl-L-aspartate [extracellular space] <=> L-alanyl-L-aspartate [periplasm]

28. L-alanyl-L-aspartate transport via ABC system, periplasmatic (ALAASPabcpp)
   L-alanyl-L-aspartate [periplasm] + ATP [cytosol] + H2O [cytosol] => ADP [cytosol] + L-alanyl-L-aspartate [cytosol] + H+ [cytosol] + phosphate [cytosol]

29. L-alanyl-L-glutamine diffusion extracellular to periplasm (ALAGLNtex)
   L-alanyl-L-glutamine [extracellular space] <=> L-alanyl-L-glutamine [periplasm]

30. L-alanyl-L-glutamine transport via ABC system, periplasmatic (ALAGLNabcpp)
   L-alanyl-L-glutamine [periplasm] + ATP [cytosol] + H2O [cytosol] => ADP [cytosol] + L-alanyl-L-glutamine [cytosol] + H+ [cytosol] + phosphate [cytosol]

31. L-alanyl-L-glutamate diffusion extracellular to periplasm (ALAGLUtex)
   L-alanyl-L-glutamate [extracellular space] <=> L-alanyl-L-glutamate [periplasm]

32. L-alanyl-L-glutamate transport via ABC system, periplasmatic (ALAGLUabcpp)
   L-alanyl-L-glutamate [periplasm] + ATP [cytosol] + H2O [cytosol] => ADP [cytosol] + L-alanyl-L-glutamate [cytosol] + H+ [cytosol] + phosphate [cytosol]

33. L-alanylglycine diffusion extracellular to periplasm (ALAGLYtex)
   L-alanylglycine [extracellular space] <=> L-alanylglycine [periplasm]

34. L-alanylglycine transport via ABC system, periplasmatic (ALAGLYabcpp)
   L-alanylglycine [periplasm] + ATP [cytosol] + H2O [cytosol] => ADP [cytosol] + L-alanylglycine [cytosol] + H+ [cytosol] + phosphate [cytosol]

35. L-alanyl-L-histidine diffusion extracellular to periplasm (ALAHIStex)
   L-alanyl-L-histidine [extracellular space] <=> L-alanyl-L-histidine [periplasm]

36. L-alanyl-L-histidine transport via ABC system, periplasmatic (ALAHISabcpp)
   L-alanyl-L-histidine [periplasm] + ATP [cytosol] + H2O [cytosol] => ADP [cytosol] + L-alanyl-L-histidine [cytosol] + H+ [cytosol] + phosphate [cytosol]

37. L-alanyl-L-leucine diffusion extracellular to periplasm (ALALEUtex)
   L-alanyl-L-leucine [extracellular space] <=> L-alanyl-L-leucine [periplasm]

38. L-alanyl-L-leucine transport via ABC system, periplasmatic (ALALEUabcpp)
   L-alanyl-L-leucine [periplasm] + ATP [cytosol] + H2O [cytosol] => ADP [cytosol] + L-alanyl-L-leucine [cytosol] + H+ [cytosol] + phosphate [cytosol]

39. L-alanyl-L-threonine diffusion extracellular to periplasm (ALATHRtex)
   L-alanyl-L-threonine [extracellular space] <=> L-alanyl-L-threonine [periplasm]

40. L-alanyl-L-threonine transport via ABC system, periplasmatic (ALATHRabcpp)
   L-alanyl-L-threonine [periplasm] + ATP [cytosol] + H2O [cytosol] => ADP [cytosol] + L-alanyl-L-threonine [cytosol] + H+ [cytosol] + phosphate [cytosol]

41. 7-Amino Nitrozepam diffusion extracellular to periplasm (ANZPtex)
   7-Amino Nitrozepam [extracellular space] <=> 7-Amino Nitrozepam [periplasm]

42. 7-Amino Nitrozepam transport, reversible, hypothetical reaction, periplasmatic (tANZPpp)
   7-Amino Nitrozepam [periplasm] <=> 7-Amino Nitrozepam [cytosol]

43. Arbutin diffusion extracellular to periplasm (ARBTtex)
   Arbutin [extracellular space] <=> Arbutin [periplasm]

44. arbutin transport via PEP:Pyr PTS, periplasmatic (ARBTptspp)
   Arbutin [periplasm] + Phosphoenolpyruvate [cytosol] => Arbutin 6-phosphate [cytosol] + Pyruvate [cytosol]

45. arsenite diffusion extracellular to periplasm (ASO3tex)
   arsenite [extracellular space] <=> arsenite [periplasm]

46. arsenite transport via diffusion, periplasmatic (ASO3tpp)
   arsenite [periplasm] <=> arsenite [cytosol]

47. arsenate diffusion extracellular to periplasm (ASO4tex)
   arsenate [extracellular space] <=> arsenate [periplasm]

48. Arsenate transport via permease, periplasmatic (ASO4tpp)
   arsenate [periplasm] <=> arsenate [cytosol]

49. L-aspartate diffusion extracellular to periplasm (ASP_Ltex)
   L-aspartate [extracellular space] <=> L-aspartate [periplasm]

50. L-aspartate reversible transport via proton symport, periplasmatic (ASPt2rpp)
   L-aspartate [periplasm] + H+ [periplasm] <=> L-aspartate [cytosol] + H+ [cytosol]

51. Biotin diffusion extracellular to periplasm (BTNtex)
   Biotin [extracellular space] <=> Biotin [periplasm]

52. Biotin transport via ABC system, periplasmatic (BTNabcpp)
   ATP [cytosol] + Biotin [periplasm] + H2O [cytosol] => ADP [cytosol] + Biotin [cytosol] + H+ [cytosol] + phosphate [cytosol]

53. butyrate diffusion extracellular to periplasm (BUTtex)
   Butyrate [extracellular space] <=> Butyrate [periplasm]

54. Butyrate transport via proton symport, periplasmatic (BUTt2pp)
   Butyrate [periplasm] + H+ [periplasm] => Butyrate [cytosol] + H+ [cytosol]

55. Benzamide transport via proton symport, periplasm (BZAMt2rpp)
   Benzamide [periplasm] + H+ [periplasm] <=> Benzamide [cytosol] + H+ [cytosol]

56. beta-glucuronidase reaction product export Benzoate, periplasmatic (BZtepp)
   benzoate [cytosol] => benzoate [periplasm]

57. benzoate diffusion extracellular to periplasm (BZtex)
   benzoate [extracellular space] <=> benzoate [periplasm]

58. calcium(2+) diffusion extracellular to periplasm (CA2tex), EC 3.6.3.8
   calcium(2+) [extracellular space] <=> calcium(2+) [periplasm]

59. Calcium transport via proton antiport, irreversible, periplasmatic (CAt4ipp)
   calcium(2+) [periplasm] + H+ [cytosol] => calcium(2+) [cytosol] + H+ [periplasm]

60. Cob(I)alamin diffusion extracellular to periplasm (CBL1tex)
   Cob(I)alamin [extracellular space] <=> Cob(I)alamin [periplasm]

61. Cob(1)alamin transport via ABC system, periplasmatic (CBL1abcpp), EC 3.6.3.33
   ATP [cytosol] + Cob(I)alamin [periplasm] + H2O [cytosol] => ADP [cytosol] + Cob(I)alamin [cytosol] + H+ [cytosol] + phosphate [cytosol]

62. Cob(II)alamin diffusion extracellular to periplasm (CBL2tex)
   Cob(II)alamin [extracellular space] <=> Cob(II)alamin [periplasm]

63. Cob(II)alamin transport via ABC system, periplasmatic (CBL2abcpp)
   ATP [cytosol] + Cob(II)alamin [periplasm] + H2O [cytosol] => ADP [cytosol] + Cob(II)alamin [cytosol] + H+ [cytosol] + phosphate [cytosol]

64. cadmium transport out via ABC system, periplasmatic (CD2abc1pp)
   ATP [cytosol] + Cadmium [cytosol] + H2O [cytosol] => ADP [cytosol] + Cadmium [periplasm] + H+ [cytosol] + phosphate [cytosol]

65. cadmium transport out via antiport, reversible, periplasmatic (CD2t6rpp)
   Cadmium [cytosol] + H+ [periplasm] + potassium [periplasm] <=> Cadmium [periplasm] + H+ [cytosol] + potassium [cytosol]

66. Cadmium diffusion extracellular to periplasm (CD2tex)
   Cadmium [extracellular space] <=> Cadmium [periplasm]

67. potassium transport via uniport reversible (facilitated diffusion), periplasmatic (Kt1rpp)
   potassium [periplasm] <=> potassium [cytosol]

68. potassium proton antiporter irreversible, periplasmatic (Kt3pp)
   H+ [periplasm] + potassium [cytosol] => H+ [cytosol] + potassium [periplasm]

69. potassium diffusion extracellular to periplasm (Ktex)
   potassium [extracellular space] <=> potassium [periplasm]

70. ZN2t4, periplasmatic (ZN2t4pp)
   H+ [periplasm] + potassium [periplasm] + Zinc [cytosol] <=> H+ [cytosol] + potassium [cytosol] + Zinc [periplasm]

71. Zinc diffusion extracellular to periplasm (ZN2tex)
   Zinc [extracellular space] <=> Zinc [periplasm]

72. zinc transport via ABC system, periplasmatic (ZNabcpp), EC 3.6.3.5
   ATP [cytosol] + H2O [cytosol] + Zinc [periplasm] => ADP [cytosol] + H+ [cytosol] + phosphate [cytosol] + Zinc [cytosol]

73. L-cysteinylglycine diffusion extracellular to periplasm (CGLYtex)
   L-cysteinylglycine [extracellular space] <=> L-cysteinylglycine [periplasm]

74. L-cysteinylglycine transport via ABC system, periplasmatic (CGLYabcpp)
   ATP [cytosol] + L-cysteinylglycine [periplasm] + H2O [cytosol] => ADP [cytosol] + L-cysteinylglycine [cytosol] + H+ [cytosol] + phosphate [cytosol]

75. Chloramphenicol diffusion extracellular to periplasm (CHLPHNCLtex)
   Chloramphenicol [extracellular space] <=> Chloramphenicol [periplasm]

76. Chloramphenicol transport, reversible, hypothetical reaction, periplasmatic (tCAPpp)
   Chloramphenicol [periplasm] <=> Chloramphenicol [cytosol]

77. Chloride diffusion extracellular to periplasm (CLtex)
   Chloride [extracellular space] <=> Chloride [periplasm]

78. Major Facilitator(MFS) TCDB:2.A.1.14.6, periplasmatic (r2137pp)
   Chloride [periplasm] <=> Chloride [cytosol]

79. carbon dioxide diffusion extracellular to periplasm (CO2tex)
   CO2 [extracellular space] <=> CO2 [periplasm]

80. CO2 Transporter via Diffusion, periplasmatic (CO2tpp)
   CO2 [periplasm] <=> CO2 [cytosol]

81. Co2+ diffusion extracellular to periplasm (COBALT2tex)
   Co2+ [extracellular space] <=> Co2+ [periplasm]

82. cobalt transport in/out via permease (no H+), periplasmatic (COBALTt5pp)
   Co2+ [cytosol] <=> Co2+ [periplasm]

83. Cu2+ diffusion extracellular to periplasm (CU2tex)
   Cu2+ [extracellular space] <=> Cu2+ [periplasm]

84. Copper transport via ABC system, periplasmatic (Cuabcpp)
   ATP [cytosol] + Cu2+ [periplasm] + H2O [cytosol] => ADP [cytosol] + Cu2+ [cytosol] + H+ [cytosol] + phosphate [cytosol]

85. Copper export via ATPase, periplasmatic (Cut1pp)
   ATP [cytosol] + Cu2+ [cytosol] + H2O [cytosol] => ADP [cytosol] + Cu2+ [periplasm] + H+ [cytosol] + phosphate [cytosol]

86. Clonazepam diffusion extracellular to periplasm (CZPtex)
   Clonazepam [extracellular space] <=> Clonazepam [periplasm]

87. Clonazepam transport, reversible, hypothetical reaction, periplasmatic (tCZPpp)
   Clonazepam [periplasm] <=> Clonazepam [cytosol]

88. laurate diffusion extracellular to periplasm (DDCAtex)
   laurate [extracellular space] <=> laurate [periplasm]

89. Fatty acid (dodecanoate) transport via facilitated irreversible diffusion, periplasmatic (DDCAtpp)
   laurate [periplasm] <=> laurate [cytosol]

90. Gemcitabine diffusion extracellular to periplasm (DFDCYTDtex)
   Gemcitabine [extracellular space] <=> Gemcitabine [periplasm]

91. Gemcitabine (2,2-difluorodeoxycytidine) Purine nucleoside ABC transporter, periplasmatic (DFDCYTDabcpp)
   ATP [cytosol] + Gemcitabine [periplasm] + H2O [cytosol] => ADP [cytosol] + Gemcitabine [cytosol] + H+ [cytosol] + phosphate [cytosol]

92. 2,2-Difluorodeoxyuridine export, periplasmatic (DFDURItepp)
   2,2-Difluorodeoxyuridine [cytosol] => 2,2-Difluorodeoxyuridine [periplasm]

93. 2,2-Difluorodeoxyuridine diffusion extracellular to periplasm (DFDURItex)
   2,2-Difluorodeoxyuridine [extracellular space] <=> 2,2-Difluorodeoxyuridine [periplasm]

94. ethanol diffusion extracellular to periplasm (ETOHtex)
   Ethanol [extracellular space] <=> Ethanol [periplasm]

95. ethanol reversible transport via proton symport, periplasmatic (ETOHt2rpp)
   Ethanol [periplasm] + H+ [periplasm] <=> Ethanol [cytosol] + H+ [cytosol]

96. Fe2+ diffusion extracellular to periplasm (FE2tex)
   Fe2+ [extracellular space] <=> Fe2+ [periplasm]

97. iron (II) transport via ABC system, periplasmatic (FE2abcpp)
   ATP [cytosol] + Fe2+ [periplasm] + H2O [cytosol] => ADP [cytosol] + Fe2+ [cytosol] + H+ [cytosol] + phosphate [cytosol]

98. Fe3+ diffusion extracellular to periplasm (FE3tex)
   Fe3+ [extracellular space] <=> Fe3+ [periplasm]

99. iron (III) transport via ABC system, periplasmatic (FE3abcpp), EC 3.6.3.30
   ATP [cytosol] + Fe3+ [periplasm] + H2O [cytosol] => ADP [cytosol] + Fe3+ [cytosol] + H+ [cytosol] + phosphate [cytosol]

100. Folate diffusion extracellular to periplasm (FOLtex)
   Folate [extracellular space] <=> Folate [periplasm]

101. FOLt, periplasmatic (FOLtpp)
   Folate [periplasm] + H+ [periplasm] <=> Folate [cytosol] + H+ [cytosol]

102. Formate diffusion extracellular to periplasm (FORtex)
   Formate [extracellular space] <=> Formate [periplasm]

103. formate transport in via proton symport, periplasmatic (FORt2rpp)
   Formate [periplasm] + H+ [periplasm] <=> Formate [cytosol] + H+ [cytosol]

104. D-Fructose diffusion extracellular to periplasm (FRUtex)
   D-Fructose [extracellular space] <=> D-Fructose [periplasm]

105. D-fructose transport via PEP:Pyr PTS, periplasmatic (FRUptspp)
   D-Fructose [periplasm] + Phosphoenolpyruvate [cytosol] => D-Fructose 1-phosphate [cytosol] + Pyruvate [cytosol]

106. galactitol diffusion extracellular to periplasm (GALTtex)
   galactitol [extracellular space] <=> galactitol [periplasm]

107. Galactitol transport via PEP:Pyr PTS, periplasmatic (GALTptspp)
   galactitol [periplasm] + Phosphoenolpyruvate [cytosol] => Galactitol 1-phosphate [cytosol] + Pyruvate [cytosol]

108. D-Glucosamine diffusion extracellular to periplasm (GAMtex)
   D-Glucosamine [extracellular space] <=> D-Glucosamine [periplasm]

109. D-glucosamine transport via PEP:Pyr PTS, periplasmatic (GAMptspp)
   D-Glucosamine [periplasm] + Phosphoenolpyruvate [cytosol] => D-Glucosamine 6-phosphate [cytosol] + Pyruvate [cytosol]

110. glycolaldehyde diffusion extracellular to periplasm (GCALDtex)
   glycolaldehyde [extracellular space] <=> glycolaldehyde [periplasm]

111. Glycoaldehydye reversible transport, periplasmatic (GCALDtpp)
   glycolaldehyde [periplasm] <=> glycolaldehyde [cytosol]

112. D-glucose diffusion extracellular to periplasm (GLC_Dtex)
   D-glucose [extracellular space] <=> D-glucose [periplasm]

113. D-glucose transport via PEP:Pyr PTS, periplasmatic (GLCptspp)
   D-glucose [periplasm] + Phosphoenolpyruvate [cytosol] => D-Glucose 6-phosphate [cytosol] + Pyruvate [cytosol]

114. L-glutamate diffusion extracellular to periplasm (GLU_Ltex)
   L-glutamate [extracellular space] <=> L-glutamate [periplasm]

115. Na+/glutamate symport (reversible), periplasmatic (GLUt4rpp)
   L-glutamate [periplasm] + Sodium [periplasm] <=> L-glutamate [cytosol] + Sodium [cytosol]

116. Glycyl-L-asparagine diffusion extracellular to periplasm (GLYASNtex)
   Glycyl-L-asparagine [extracellular space] <=> Glycyl-L-asparagine [periplasm]

117. Glycyl-L-asparagine transport via ABC system, periplasmatic (GLYASNabcpp)
   ATP [cytosol] + Glycyl-L-asparagine [periplasm] + H2O [cytosol] => ADP [cytosol] + Glycyl-L-asparagine [cytosol] + H+ [cytosol] + phosphate [cytosol]

118. Glycyl-L-aspartate diffusion extracellular to periplasm (GLYASPtex)
   Glycyl-L-aspartate [extracellular space] <=> Glycyl-L-aspartate [periplasm]

119. Glycyl-L-aspartate transport via ABC system, periplasmatic (GLYASPabcpp)
   ATP [cytosol] + Glycyl-L-aspartate [periplasm] + H2O [cytosol] => ADP [cytosol] + Glycyl-L-aspartate [cytosol] + H+ [cytosol] + phosphate [cytosol]

120. Gly-Cys diffusion extracellular to periplasm (GLYCYStex)
   Gly-Cys [extracellular space] <=> Gly-Cys [periplasm]

121. Gly-Cys ABC transporter, periplasmatic (GLYCYSabcpp)
   ATP [cytosol] + Gly-Cys [periplasm] + H2O [cytosol] => ADP [cytosol] + Gly-Cys [cytosol] + H+ [cytosol] + phosphate [cytosol]

122. Glycyl-L-glutamine diffusion extracellular to periplasm (GLYGLNtex)
   Glycyl-L-glutamine [extracellular space] <=> Glycyl-L-glutamine [periplasm]

123. Glycyl-L-glutamine transport via ABC system, periplasmatic (GLYGLNabcpp)
   ATP [cytosol] + Glycyl-L-glutamine [periplasm] + H2O [cytosol] => ADP [cytosol] + Glycyl-L-glutamine [cytosol] + H+ [cytosol] + phosphate [cytosol]

124. Glycyl-L-glutamate diffusion extracellular to periplasm (GLYGLUtex)
   Glycyl-L-glutamate [extracellular space] <=> Glycyl-L-glutamate [periplasm]

125. Glycyl-L-glutamate transport via ABC system, periplasmatic (GLYGLUabcpp)
   ATP [cytosol] + Glycyl-L-glutamate [periplasm] + H2O [cytosol] => ADP [cytosol] + Glycyl-L-glutamate [cytosol] + H+ [cytosol] + phosphate [cytosol]

126. Glycylleucine diffusion extracellular to periplasm (GLYLEUtex)
   Glycylleucine [extracellular space] <=> Glycylleucine [periplasm]

127. Transport of Glycylleucine by the Apical Pept1 Amino Acid Transporters, periplasmatic (GLYLEUPEPT1tcpp)
   Glycylleucine [periplasm] + H+ [periplasm] => Glycylleucine [cytosol] + H+ [cytosol]

128. Glycyl-L-methionine diffusion extracellular to periplasm (GLYMETtex)
   Glycyl-L-methionine [extracellular space] <=> Glycyl-L-methionine [periplasm]

129. Glycyl-L-methionine transport via ABC system, periplasmatic (GLYMETabcpp)
   ATP [cytosol] + Glycyl-L-methionine [periplasm] + H2O [cytosol] => ADP [cytosol] + Glycyl-L-methionine [cytosol] + H+ [cytosol] + phosphate [cytosol]

130. Glycylphenylalanine diffusion extracellular to periplasm (GLYPHEtex)
   Glycylphenylalanine [extracellular space] <=> Glycylphenylalanine [periplasm]

131. Glycyl-L-phenylalanine transport via ABC system, periplasmatic (GLYPHEabcpp)
   ATP [cytosol] + Glycylphenylalanine [periplasm] + H2O [cytosol] => ADP [cytosol] + Glycylphenylalanine [cytosol] + H+ [cytosol] + phosphate [cytosol]

132. Glycylproline diffusion extracellular to periplasm (GLYPROtex)
   Glycylproline [extracellular space] <=> Glycylproline [periplasm]

133. Glycyl-L-proline transport via ABC system, periplasmatic (GLYPROabcpp)
   ATP [cytosol] + Glycylproline [periplasm] + H2O [cytosol] => ADP [cytosol] + Glycylproline [cytosol] + H+ [cytosol] + phosphate [cytosol]

134. Glycyl-L-tyrosine diffusion extracellular to periplasm (GLYTYRtex)
   Glycyl-L-tyrosine [extracellular space] <=> Glycyl-L-tyrosine [periplasm]

135. Glycyl-L-tyrosine transport via ABC system, periplasmatic (GLYTYRabcpp)
   ATP [cytosol] + Glycyl-L-tyrosine [periplasm] + H2O [cytosol] => ADP [cytosol] + Glycyl-L-tyrosine [cytosol] + H+ [cytosol] + phosphate [cytosol]

136. Guanosine diffusion extracellular to periplasm (GSNtex)
   Guanosine [extracellular space] <=> Guanosine [periplasm]

137. guanosine transport in via proton symport, periplasmatic (GSNt2pp)
   Guanosine [periplasm] + H+ [periplasm] => Guanosine [cytosol] + H+ [cytosol]

138. Water diffusion extracellular to periplasm (H2Otex)
   H2O [extracellular space] <=> H2O [periplasm]

139. H2O Transport via Diffusion, periplasmatic (H2Otpp)
   H2O [periplasm] <=> H2O [cytosol]

140. hydrogen transport, periplasmatic (H2tdpp)
   Hydrogen [cytosol] <=> Hydrogen [periplasm]

141. Hydrogen diffusion extracellular to periplasm (H2tex)
   Hydrogen [extracellular space] <=> Hydrogen [periplasm]

142. Hexadecanoate (n-C16:0) diffusion extracellular to periplasm (HDCAtex)
   Hexadecanoate (n-C16:0) [extracellular space] <=> Hexadecanoate (n-C16:0) [periplasm]

143. Hexadecanoate transport via proton symport, periplasmatic (HDCAt2pp)
   H+ [periplasm] + Hexadecanoate (n-C16:0) [periplasm] => H+ [cytosol] + Hexadecanoate (n-C16:0) [cytosol]

144. Mercury (Hg+2) ABC transporter, periplasmatic (HG2abcpp)
   ATP [cytosol] + H2O [cytosol] + Hg2+ [cytosol] => ADP [cytosol] + H+ [cytosol] + Hg2+ [periplasm] + phosphate [cytosol]

145. Hg2+ diffusion extracellular to periplasm (HG2tex)
   Hg2+ [extracellular space] <=> Hg2+ [periplasm]

146. L-histidine diffusion extracellular to periplasm (HIS_Ltex)
   L-histidine [extracellular space] <=> L-histidine [periplasm]

147. L-histidine reversible transport via proton symport, periplasmatic (HISt2rpp)
   H+ [periplasm] + L-histidine [periplasm] <=> H+ [cytosol] + L-histidine [cytosol]

148. proton diffusion extracellular to periplasm (Htex)
   H+ [extracellular space] <=> H+ [periplasm]

149. L-isoleucine diffusion extracellular to periplasm (ILE_Ltex)
   L-isoleucine [extracellular space] <=> L-isoleucine [periplasm]

150. L-isoleucine transport via ABC system, periplasmatic (ILEabcpp)
   ATP [cytosol] + H2O [cytosol] + L-isoleucine [periplasm] => ADP [cytosol] + H+ [cytosol] + L-isoleucine [cytosol] + phosphate [cytosol]

151. Indole diffusion extracellular to periplasm (INDOLEtex)
   Indole [extracellular space] <=> Indole [periplasm]

152. Indole transport via proton symport, reversible, periplasmatic (INDOLEt2rpp)
   H+ [periplasm] + Indole [periplasm] <=> H+ [cytosol] + Indole [cytosol]

153. L-leucine diffusion extracellular to periplasm (LEU_Ltex)
   L-leucine [extracellular space] <=> L-leucine [periplasm]

154. L-leucine transport via ABC system, periplasmatic (LEUabcpp)
   ATP [cytosol] + H2O [cytosol] + L-leucine [periplasm] => ADP [cytosol] + H+ [cytosol] + L-leucine [cytosol] + phosphate [cytosol]

155. L-lysine diffusion extracellular to periplasm (LYS_Ltex)
   L-lysine [extracellular space] <=> L-lysine [periplasm]

156. L-lysine transport out via proton antiport reversible, periplasmatic (LYSt3rpp)
   H+ [periplasm] + L-lysine [cytosol] <=> H+ [cytosol] + L-lysine [periplasm]

157. Valeric Acid diffusion extracellular to periplasm (M03134tex)
   Valeric Acid [extracellular space] <=> Valeric Acid [periplasm]

158. Valerate Transport via Proton Symport, Reversible, periplasmatic (M03134t2rpp)
   Valeric Acid [periplasm] + H+ [periplasm] <=> Valeric Acid [cytosol] + H+ [cytosol]

159. Maltose diffusion extracellular to periplasm (MALTtex)
   Maltose [extracellular space] <=> Maltose [periplasm]

160. maltose transport via PEP:Pyr PTS, periplasmatic (MALTptspp)
   Maltose [periplasm] + Phosphoenolpyruvate [cytosol] => Maltose 6-phosphate [cytosol] + Pyruvate [cytosol]

161. D-Mannose diffusion extracellular to periplasm (MANtex)
   D-Mannose [extracellular space] <=> D-Mannose [periplasm]

162. D-mannose transport via PEP:Pyr PTS, periplasmatic (MANptspp)
   D-Mannose [periplasm] + Phosphoenolpyruvate [cytosol] => D-Mannose 6-phosphate [cytosol] + Pyruvate [cytosol]

163. L-methionyl-L-alanine diffusion extracellular to periplasm (METALAtex)
   L-methionyl-L-alanine [extracellular space] <=> L-methionyl-L-alanine [periplasm]

164. L-methionyl-L-alanine transport via ABC system, periplasmatic (METALAabcpp)
   ATP [cytosol] + H2O [cytosol] + L-methionyl-L-alanine [periplasm] => ADP [cytosol] + H+ [cytosol] + L-methionyl-L-alanine [cytosol] + phosphate [cytosol]

165. L-methionine diffusion extracellular to periplasm (MET_Ltex)
   L-methionine [extracellular space] <=> L-methionine [periplasm]

166. L-methionine reversible transport via proton symport, periplasmatic (METt2rpp)
   H+ [periplasm] + L-methionine [periplasm] <=> H+ [cytosol] + L-methionine [cytosol]

167. magnesium diffusion extracellular to periplasm (MG2tex)
   magnesium [extracellular space] <=> magnesium [periplasm]

168. magnesium transport via ABC system, periplasmatic (MG2abcpp)
   ATP [cytosol] + H2O [cytosol] + magnesium [periplasm] => ADP [cytosol] + H+ [cytosol] + magnesium [cytosol] + phosphate [cytosol]

169. magnesium transport in/out via permease (no H+), periplasmatic (MGt5pp)
   magnesium [cytosol] <=> magnesium [periplasm]

170. Mn2+ diffusion extracellular to periplasm (MN2tex)
   Mn2+ [extracellular space] <=> Mn2+ [periplasm]

171. manganese transport in via proton symport, periplasmatic (MNt2pp)
   H+ [periplasm] + Mn2+ [periplasm] => H+ [cytosol] + Mn2+ [cytosol]

172. D-Mannitol diffusion extracellular to periplasm (MNLtex)
   D-Mannitol [extracellular space] <=> D-Mannitol [periplasm]

173. mannitol transport via PEP:Pyr PTS, periplasmatic (MNLptspp)
   D-Mannitol [periplasm] + Phosphoenolpyruvate [cytosol] => D-Mannitol 1-phosphate [cytosol] + Pyruvate [cytosol]

174. Sodium diffusion extracellular to periplasm (NA1tex)
   Sodium [extracellular space] <=> Sodium [periplasm]

175. Nitrosochloramphenicol diffusion extracellular to periplasm (NCHLPHNCLtex)
   Nitrosochloramphenicol [extracellular space] <=> Nitrosochloramphenicol [periplasm]

176. Nitrosochloramphenicol transport, reversible, hypothetical reaction, periplasmatic (tNCAPpp)
   Nitrosochloramphenicol [periplasm] <=> Nitrosochloramphenicol [cytosol]

177. Transport of Ammonium ion, periplasmatic (NH4tbpp)
   Ammonium [periplasm] <=> Ammonium [cytosol]

178. Ammonium diffusion extracellular to periplasm (NH4tex)
   Ammonium [extracellular space] <=> Ammonium [periplasm]

179. Nitrate diffusion extracellular to periplasm (NO3tex)
   Nitrate [extracellular space] <=> Nitrate [periplasm]

180. nitrate transport via ABC system, periplasmatic (NO3abcpp), EC 3.6.3.26
   ATP [cytosol] + H2O [cytosol] + Nitrate [periplasm] => ADP [cytosol] + H+ [cytosol] + Nitrate [cytosol] + phosphate [cytosol]

181. Nitrazepam, Benzalin, Neozepam diffusion extracellular to periplasm (NZPtex)
   Nitrazepam, Benzalin, Neozepam [extracellular space] <=> Nitrazepam, Benzalin, Neozepam [periplasm]

182. Nitrazepam transport, reversible, hypothetical reaction, periplasmatic (tNZPpp)
   Nitrazepam, Benzalin, Neozepam [periplasm] <=> Nitrazepam, Benzalin, Neozepam [cytosol]

183. O2 transport in via diffusion, periplasmatic (O2t5ipp)
   O2 [periplasm] => O2 [cytosol]

184. O2 diffusion extracellular to periplasm (O2tex)
   O2 [extracellular space] <=> O2 [periplasm]

185. octadecanoate (n-C18:0) diffusion extracellular to periplasm (OCDCAtex)
   octadecanoate (n-C18:0) [extracellular space] <=> octadecanoate (n-C18:0) [periplasm]

186. Octadecanoate transport via proton symport, periplasmatic (OCDCAt2pp)
   H+ [periplasm] + octadecanoate (n-C18:0) [periplasm] => H+ [cytosol] + octadecanoate (n-C18:0) [cytosol]

187. Lead diffusion extracellular to periplasm (PBtex)
   Lead [extracellular space] <=> Lead [periplasm]

188. Lead (Pb+2) ABC transporter, periplasmatic (PBtpp)
   ATP [cytosol] + H2O [cytosol] + Lead [cytosol] => ADP [cytosol] + H+ [cytosol] + Lead [periplasm] + phosphate [cytosol]

189. Protoheme diffusion extracellular to periplasm (PHEMEtex)
   Protoheme [extracellular space] <=> Protoheme [periplasm]

190. Heme transport via ABC system, periplasmatic (HEMEtipp)
   ATP [cytosol] + H2O [cytosol] + Protoheme [periplasm] => ADP [cytosol] + H+ [cytosol] + Protoheme [cytosol] + phosphate [cytosol]

191. L-phenylalanine diffusion extracellular to periplasm (PHE_Ltex)
   L-phenylalanine [extracellular space] <=> L-phenylalanine [periplasm]

192. L-phenylalanine reversible transport via proton symport, periplasmatic (PHEt2rpp)
   H+ [periplasm] + L-phenylalanine [periplasm] <=> H+ [cytosol] + L-phenylalanine [cytosol]

193. phosphate transport via ABC system, periplasmatic (PIabcpp)
   ATP [cytosol] + H2O [cytosol] + phosphate [periplasm] => ADP [cytosol] + H+ [cytosol] + 2 phosphate [cytosol]

194. PIt6b irreversible, periplasmatic (PIt6bipp)
   H+ [periplasm] + phosphate [periplasm] => H+ [cytosol] + phosphate [cytosol]

195. PIt7ir, periplasmatic (PIt7irpp)
   3 Sodium [periplasm] + phosphate [periplasm] => 3 Sodium [cytosol] + phosphate [cytosol]

196. hydrogenphosphate diffusion extracellular to periplasm (PItex)
   phosphate [extracellular space] <=> phosphate [periplasm]

197. propionate diffusion extracellular to periplasm (PPAtex)
   Propionate [extracellular space] <=> Propionate [periplasm]

198. Diphosphate export via proton symport, periplasmatic (PPIt2epp)
   H+ [cytosol] + Diphosphate [cytosol] => H+ [periplasm] + Diphosphate [periplasm]

199. Diphosphate diffusion extracellular to periplasm (PPItex)
   Diphosphate [extracellular space] <=> Diphosphate [periplasm]

200. Putrescine diffusion extracellular to periplasm (PTRCtex)
   Putrescine [extracellular space] <=> Putrescine [periplasm]

201. putrescine excretion (cytosol to extracellular), periplasmatic (PTRCtex2pp)
   Putrescine [cytosol] => Putrescine [periplasm]

202. Riboflavin diffusion extracellular to periplasm (RIBFLVtex)
   Riboflavin [extracellular space] <=> Riboflavin [periplasm]

203. riboflavin transport in via proton symport reversible, periplasmatic (RIBFLVt2rpp)
   H+ [periplasm] + Riboflavin [periplasm] <=> H+ [cytosol] + Riboflavin [cytosol]

204. Salicin diffusion extracellular to periplasm (SALCNtex)
   Salicin [extracellular space] <=> Salicin [periplasm]

205. salicin transport via PEP:Pyr PTS, periplasmatic (SALCptspp)
   Phosphoenolpyruvate [cytosol] + Salicin [periplasm] => Pyruvate [cytosol] + Salicin 6-phosphate [cytosol]

206. D-glucitol diffusion extracellular to periplasm (SBT_Dtex)
   D-glucitol [extracellular space] <=> D-glucitol [periplasm]

207. D sorbitol transport via PEPPyr PTS, periplasmatic (SBTptspp)
   Phosphoenolpyruvate [cytosol] + D-glucitol [periplasm] => Pyruvate [cytosol] + D-Sorbitol 6-phosphate [cytosol]

208. sulfate diffusion extracellular to periplasm (SO4tex)
   sulfate [extracellular space] <=> sulfate [periplasm]

209. sulfate transport in via proton symport, periplasmatic (SO4t2pp)
   H+ [periplasm] + sulfate [periplasm] <=> H+ [cytosol] + sulfate [cytosol]

210. Spermidine diffusion extracellular to periplasm (SPMDtex)
   Spermidine [extracellular space] <=> Spermidine [periplasm]

211. spermidine excretion (cytosol to extracellular), periplasmatic (SPMDtex2pp)
   Spermidine [cytosol] => Spermidine [periplasm]

212. Succinate diffusion extracellular to periplasm (SUCCtex)
   Succinate [extracellular space] <=> Succinate [periplasm]

213. succinate transport via proton symport, periplasmatic (SUCCt2rpp)
   H+ [periplasm] + Succinate [periplasm] <=> H+ [cytosol] + Succinate [cytosol]

214. Sucrose diffusion extracellular to periplasm (SUCRtex)
   Sucrose [extracellular space] <=> Sucrose [periplasm]

215. sucrose transport via PEP:Pyr PTS, periplasmatic (SUCptspp)
   Phosphoenolpyruvate [cytosol] + Sucrose [periplasm] => Pyruvate [cytosol] + Sucrose 6-phosphate [cytosol]

216. Taurine diffusion extracellular to periplasm (TAURtex)
   Taurine [extracellular space] <=> Taurine [periplasm]

217. taurine transport via ABC system, periplasmatic (TAURabcpp), EC 3.6.3.36
   ATP [cytosol] + H2O [cytosol] + Taurine [periplasm] => ADP [cytosol] + H+ [cytosol] + phosphate [cytosol] + Taurine [cytosol]

218. Thiamin diffusion extracellular to periplasm (THMtex)
   Thiamin [extracellular space] <=> Thiamin [periplasm]

219. Thiamine Transport in via Proton Antiport, periplasmatic (THMt3pp)
   H+ [cytosol] + Thiamin [periplasm] <=> H+ [periplasm] + Thiamin [cytosol]

220. L-threonine diffusion extracellular to periplasm (THR_Ltex)
   L-threonine [extracellular space] <=> L-threonine [periplasm]

221. L-threonine reversible transport via proton symport, periplasmatic (THRt2rpp)
   H+ [periplasm] + L-threonine [periplasm] <=> H+ [cytosol] + L-threonine [cytosol]

222. Thymidine diffusion extracellular to periplasm (THYMDtex)
   Thymidine [extracellular space] <=> Thymidine [periplasm]

223. Thymidine Transport in via Proton Symport Reversible, periplasmatic (THMDt2rpp)
   H+ [periplasm] + Thymidine [periplasm] <=> H+ [cytosol] + Thymidine [cytosol]

224. Trehalose diffusion extracellular to periplasm (TREtex)
   Trehalose [extracellular space] <=> Trehalose [periplasm]

225. trehalose transport via PEP:Pyr PTS, periplasmatic (TREptspp), EC 2.7.1.69
   Phosphoenolpyruvate [cytosol] + Trehalose [periplasm] => Pyruvate [cytosol] + alpha,alpha-Trehalose 6-phosphate [cytosol]

226. tetradecanoate (n-C14:0) diffusion extracellular to periplasm (TTDCAtex)
   tetradecanoate (n-C14:0) [extracellular space] <=> tetradecanoate (n-C14:0) [periplasm]

227. Tetradecanoate transport via proton symport, periplasmatic (TTDCAt2pp)
   H+ [periplasm] + tetradecanoate (n-C14:0) [periplasm] => H+ [cytosol] + tetradecanoate (n-C14:0) [cytosol]

228. L-tyrosine diffusion extracellular to periplasm (TYR_Ltex)
   L-tyrosine [extracellular space] <=> L-tyrosine [periplasm]

229. L-tyrosine reversible transport via proton symport, periplasmatic (TYRt2rpp)
   H+ [periplasm] + L-tyrosine [periplasm] <=> H+ [cytosol] + L-tyrosine [cytosol]

230. L-valine diffusion extracellular to periplasm (VAL_Ltex)
   L-valine [extracellular space] <=> L-valine [periplasm]

231. L-valine transport via ABC system, periplasmatic (VALabcpp)
   ATP [cytosol] + H2O [cytosol] + L-valine [periplasm] => ADP [cytosol] + H+ [cytosol] + phosphate [cytosol] + L-valine [cytosol]

232. Xanthine diffusion extracellular to periplasm (XANtex)
   Xanthine [extracellular space] <=> Xanthine [periplasm]

233. xanthine transport in via proton symport, periplasmatic (XANt2rpp)
   H+ [periplasm] + Xanthine [periplasm] <=> H+ [cytosol] + Xanthine [cytosol]